Protein homeostasis > ubiquitin-proteasome system > ubiquitin-fold protein conjugation > SUMO conjugation (sumoylation) > SUMO activating E1 heterodimer > large component SAE2
Brachypodium distachyon, MapMan bin assignment (PLAZA 5.0)

Identifier: 19.2.2.2.2.2
Parent bin: Protein homeostasis > ubiquitin-proteasome system > ubiquitin-fold protein conjugation > SUMO conjugation (sumoylation) > SUMO activating E1 heterodimer

Genes assigned to this bin (1):
- LOC100839563 (SUMO-activating enzyme subunit 2)
